# Ubiquinone and other terpenoid-quinone biosynthesis - Desulfovibrio desulfuricans ATCC 27774
KEGG pathway dds00130
Organism: Desulfovibrio desulfuricans ATCC 27774 (Prokaryotes > Bacteria > Thermodesulfobacteriota > Desulfovibrio)
Derived from the reference map by orthology, which does not show that the pathway is active here.
Class: Metabolism > Metabolism of cofactors and vitamins

[Menaquinone biosynthesis, futalosine pathway (module M00930, complete in this genome)]
(1) Chorismate => 3-[(1-Carboxyvinyl)oxy]benzoate. Chorismate <=> 3-[(1-Carboxyvinyl)oxy]benzoate + H2O (R10666, EC 4.2.1.151). Catalysed by chorismate dehydratase: Ddes_1281.
(2) 3-[(1-Carboxyvinyl)oxy]benzoate => 6-Amino-6-deoxyfutalosine. S-Adenosyl-L-methionine + 3-[(1-Carboxyvinyl)oxy]benzoate + H2O <=> 6-Amino-6-deoxyfutalosine + L-Methionine + HCO3- (R10667, EC 2.5.1.120). Catalysed by aminodeoxyfutalosine synthase: Ddes_1279.
(3) 6-Amino-6-deoxyfutalosine => Futalosine. 6-Amino-6-deoxyfutalosine + H2O <=> Futalosine + Ammonia (R10695, EC 3.5.4.40). Catalysed by aminodeoxyfutalosine deaminase: Ddes_1874.
(4) Futalosine => Dehypoxanthine futalosine. Futalosine + H2O <=> Dehypoxanthine futalosine + Hypoxanthine (R08587, EC 3.2.2.26). Catalysed by futalosine hydrolase: Ddes_1911.
(5) Dehypoxanthine futalosine => Cyclic dehypoxanthine futalosine. Dehypoxanthine futalosine + S-Adenosyl-L-methionine <=> Cyclic dehypoxanthine futalosine + 5'-Deoxyadenosine + L-Methionine (R08588, EC 1.21.98.1). Catalysed by cyclic dehypoxanthinyl futalosine synthase: Ddes_1280.
(6) Cyclic dehypoxanthine futalosine => 1,4-Dihydroxy-6-naphthoate. Cyclic dehypoxanthine futalosine <=> 1,4-Dihydroxy-6-naphthoate + Glycerone (R08589, EC 4.1.99.29). Catalysed by 5,8-dihydroxy-2-naphthoate synthase: Ddes_1278.

[Further reactions]
* Chorismate <=> Isochorismate (R01717, EC 5.4.4.2). Catalysed by salicylate biosynthesis isochorismate synthase: Ddes_1345.
* 4-Hydroxybenzoate + all-trans-Polyprenyl diphosphate => 4-Hydroxy-3-polyprenylbenzoate. all-trans-Polyprenyl diphosphate + 4-Hydroxybenzoate <=> 4-Hydroxy-3-polyprenylbenzoate + Diphosphate (R05000, EC 2.5.1.39). Catalysed by 4-hydroxybenzoate polyprenyltransferase: Ddes_0651.
* 2-Methoxy-6-all-trans-polyprenyl-1,4-benzoquinol => 5-Methoxy-2-methyl-3-(all-trans-polyprenyl)benzene-1,4-diol. S-Adenosyl-L-methionine + 2-Methoxy-6-all-trans-polyprenyl-1,4-benzoquinol <=> S-Adenosyl-L-homocysteine + 5-Methoxy-2-methyl-3-(all-trans-polyprenyl)benzene-1,4-diol (R09737, EC 2.1.1.201). Catalysed by demethylmenaquinone methyltransferase / 2-methoxy-6-polyprenyl-1,4-benzoquinol methylase: Ddes_1908.
* 1,4-Dihydroxy-2-naphthoate + all-trans-Polyprenyl diphosphate => Demethylmenaquinol. all-trans-Polyprenyl diphosphate + 1,4-Dihydroxy-2-naphthoate <=> Demethylmenaquinol + Diphosphate + CO2 (R10757, EC 2.5.1.74). Catalysed by 1,4-dihydroxy-2-naphthoate polyprenyltransferase: Ddes_0874.
* Demethylmenaquinol => Menaquinol. Demethylmenaquinol + S-Adenosyl-L-methionine <=> Menaquinol + S-Adenosyl-L-homocysteine (R09736, EC 2.1.1.163). Catalysed by demethylmenaquinone methyltransferase / 2-methoxy-6-polyprenyl-1,4-benzoquinol methylase: Ddes_1908.
* 4-Hydroxy-3-polyprenylbenzoate => 2-Polyprenylphenol. 2-Polyprenylphenol + CO2 <=> 4-Hydroxy-3-polyprenylbenzoate (R04985, EC 4.1.1.98). Catalysed by 4-hydroxy-3-polyprenylbenzoate decarboxylase: Ddes_0751; flavin prenyltransferase: Ddes_2278.
* 2-Polyprenyl-6-methoxy-1,4-benzoquinone + S-Adenosyl-L-methionine <=> 2-Polyprenyl-3-methyl-6-methoxy-1,4-benzoquinone + S-Adenosyl-L-homocysteine (R08774). Catalysed by demethylmenaquinone methyltransferase / 2-methoxy-6-polyprenyl-1,4-benzoquinol methylase: Ddes_1908.

[Modules complete in this genome]
* Menaquinone biosynthesis, futalosine pathway (M00930)
